A KEGG organism pathway
Organism: Chlorobium phaeobacteroides BS1 (Prokaryotes > Bacteria > Chlorobiota > Chlorobium)
Derived from the reference map by orthology, which does not show that the pathway is active here.

Genes
- Cphamn1_1320: 5-formyltetrahydrofolate cyclo-ligase [K01934; EC 6.3.3.2]
- Cphamn1_0630: Glycine hydroxymethyltransferase [K00600; EC 2.1.2.1]
- Cphamn1_2093: methionine synthase [K00548; EC 2.1.1.13]

Name of this pathway: Folate transport and metabolism - Chlorobium phaeobacteroides BS1
KEGG pathway cpb04981
Class: Organismal Systems > Digestive system
